Steroid degradation - Amycolatopsis japonica
KEGG pathway aja00984
Organism: Amycolatopsis japonica (Prokaryotes > Bacteria > Actinomycetota > Amycolatopsis)
Genes are placed on KEGG's reference pathway by orthology. The organism may not use every step.
Class: Metabolism > Xenobiotics biodegradation and metabolism

[Reactions]
  Cholesterol => Cholest-4-en-3-one. Cholesterol + Oxygen <=> Cholest-4-en-3-one + Hydrogen peroxide (R01459, EC 1.1.3.6). Catalysed by cholesterol oxidase: choA (AJAP_05245), choD1 (AJAP_12575), choB (AJAP_18180), choD2 (AJAP_31290), choD3 (AJAP_35850).
  Cholest-4-en-3-one => Delta4-Dafachronic acid. Cholest-4-en-3-one + 6 Reduced ferredoxin + 6 H+ + 3 Oxygen <=> Delta4-Dafachronic acid + 6 Oxidized ferredoxin + 4 H2O (R11357, EC 1.14.15.29). Catalysed by cholest-4-en-3-one 26-monooxygenase: cyp125 (AJAP_26185).
  Androstenedione => Androsta-1,4-diene-3,17-dione. Androstenedione + Acceptor <=> Androsta-1,4-diene-3,17-dione + Reduced acceptor (R09884, EC 1.3.99.4). Catalysed by 3-oxosteroid 1-dehydrogenase: AJAP_23800, ksdD (AJAP_26415).
  Androsta-1,4-diene-3,17-dione => 9alpha-Hydroxyandrosta-1,4-diene-3,17-dione. Androsta-1,4-diene-3,17-dione + 2 Reduced ferredoxin + 2 H+ + Oxygen <=> 9alpha-Hydroxyandrosta-1,4-diene-3,17-dione + 2 Oxidized ferredoxin + H2O (R09860, EC 1.14.15.30). Catalysed by 3-ketosteroid 9alpha-monooxygenase subunit A: kshA (AJAP_26420); 3-ketosteroid 9alpha-monooxygenase subunit B: kshB (AJAP_26430).
  3-Hydroxy-9,10-secoandrosta-1,3,5(10)-triene-9,17-dione => 3,4-Dihydroxy-9,10-secoandrosta-1,3,5(10)-triene-9,17-dione. 3-Hydroxy-9,10-secoandrosta-1,3,5(10)-triene-9,17-dione + Reduced FMN + Oxygen <=> 3,4-Dihydroxy-9,10-secoandrosta-1,3,5(10)-triene-9,17-dione + FMN + H2O (R09819, EC 1.14.14.12). Catalysed by 3-hydroxy-9,10-secoandrosta-1,3,5(10)-triene-9,17-dione monooxygenase: hsaA (AJAP_26405); 3-hydroxy-9,10-secoandrosta-1,3,5(10)-triene-9,17-dione monooxygenase reductase component: hsaB (AJAP_26390).
  3,4-Dihydroxy-9,10-secoandrosta-1,3,5(10)-triene-9,17-dione => 3-Hydroxy-5,9,17-trioxo-4,5:9,10-disecoandrosta-1(10),2-dien-4-oate. 3,4-Dihydroxy-9,10-secoandrosta-1,3,5(10)-triene-9,17-dione + Oxygen <=> 3-Hydroxy-5,9,17-trioxo-4,5:9,10-disecoandrosta-1(10),2-dien-4-oate (R04597, EC 1.13.11.25). Catalysed by 3,4-dihydroxy-9,10-secoandrosta-1,3,5(10)-triene-9,17-dione 4,5-dioxygenase: hsaC (AJAP_26395).
  3-Hydroxy-5,9,17-trioxo-4,5:9,10-disecoandrosta-1(10),2-dien-4-oate => 3-[(3aS,4S,7aS)-7a-Methyl-1,5-dioxo-octahydro-1H-inden-4-yl]propanoate. 3-Hydroxy-5,9,17-trioxo-4,5:9,10-disecoandrosta-1(10),2-dien-4-oate + H2O <=> 3-[(3aS,4S,7aS)-7a-Methyl-1,5-dioxo-octahydro-1H-inden-4-yl]propanoate + (2Z,4Z)-2-Hydroxyhexa-2,4-dienoate (R09883, EC 3.7.1.17). Catalysed by 4,5:9,10-diseco-3-hydroxy-5,9,17-trioxoandrosta-1(10),2-diene-4-oate hydrolase: hsaD (AJAP_26400).
  3-[(3aS,4S,7aS)-7a-Methyl-1,5-dioxo-octahydro-1H-inden-4-yl]propanoate => 3-[(3aS,4S,7aS)-7a-Methyl-1,5-dioxo-octahydro-1H-inden-4-yl]propanoyl-CoA. ATP + 3-[(3aS,4S,7aS)-7a-Methyl-1,5-dioxo-octahydro-1H-inden-4-yl]propanoate + CoA <=> AMP + Diphosphate + 3-[(3aS,4S,7aS)-7a-Methyl-1,5-dioxo-octahydro-1H-inden-4-yl]propanoyl-CoA (R10769, EC 6.2.1.41). Catalysed by HIP---CoA ligase: AJAP_26330.
  3-[(3aS,4S,7aS)-7a-Methyl-1,5-dioxo-octahydro-1H-inden-4-yl]propanoyl-CoA <=> 3-[(3aS,4S,5R,7aS)-5-Hydroxy-7a-methyl-1-oxooctahydro-1H-inden-4-yl]propanoyl-CoA (R13475, EC 1.1.-.-). Catalysed by hydroxylacyl dehydrogenase: AJAP_26320.
  3-[(3aS,4S,5R,7aS)-5-Hydroxy-7a-methyl-1-oxooctahydro-1H-inden-4-yl]propanoyl-CoA => (2E)-3-[(3aS,4S,5R,7aS)-5-Hydroxy-7a-methyl-1-oxooctahydro-1H-inden-4-yl]prop-2-enoyl-CoA. 3-[(3aS,4S,5R,7aS)-5-Hydroxy-7a-methyl-1-oxooctahydro-1H-inden-4-yl]propanoyl-CoA + Acceptor <=> (2E)-3-[(3aS,4S,5R,7aS)-5-Hydroxy-7a-methyl-1-oxooctahydro-1H-inden-4-yl]prop-2-enoyl-CoA + Reduced acceptor (R13476, EC 1.3.99.-). Catalysed by 5OH-HIP-CoA dehydrogenase: AJAP_26350; 5OH-HIP-CoA dehydrogenase: AJAP_26325.
  (2E)-3-[(3aS,4S,5R,7aS)-5-Hydroxy-7a-methyl-1-oxooctahydro-1H-inden-4-yl]prop-2-enoyl-CoA => 3-[(3aS,4S,5R,7aS)-5-Hydroxy-7a-methyl-1-oxooctahydro-1H-inden-4-yl]-3-hydroxypropanoyl-CoA. (2E)-3-[(3aS,4S,5R,7aS)-5-Hydroxy-7a-methyl-1-oxooctahydro-1H-inden-4-yl]prop-2-enoyl-CoA + H2O <=> 3-[(3aS,4S,5R,7aS)-5-Hydroxy-7a-methyl-1-oxooctahydro-1H-inden-4-yl]-3-hydroxypropanoyl-CoA (R13477, EC 4.2.1.-). Catalysed by enoyl-CoA hydratase: AJAP_24275.
  3-[(3aS,4S,5R,7aS)-5-Hydroxy-7a-methyl-1-oxooctahydro-1H-inden-4-yl]-3-hydroxypropanoyl-CoA <=> 3-[(3aS,4S,5R,7aS)-5-Hydroxy-7a-methyl-1-oxooctahydro-1H-inden-4-yl]-3-oxopropanoyl-CoA (R13478). Catalysed by 3-hydroxyl acyl-CoA dehydrogenase: AJAP_26210.
  3-[(3aS,4S,5R,7aS)-5-Hydroxy-7a-methyl-1-oxooctahydro-1H-inden-4-yl]-3-oxopropanoyl-CoA => Acetyl-CoA + (3aS,4S,5R,7aS)-5-Hydroxy-7a-methyl-1-oxooctahydro-1H-indene-4-carboxyl-CoA. 3-[(3aS,4S,5R,7aS)-5-Hydroxy-7a-methyl-1-oxooctahydro-1H-inden-4-yl]-3-oxopropanoyl-CoA + CoA <=> (3aS,4S,5R,7aS)-5-Hydroxy-7a-methyl-1-oxooctahydro-1H-indene-4-carboxyl-CoA + Acetyl-CoA (R13479, EC 2.3.1.16). Catalysed by acetyl-CoA acyltransferase: phbA (AJAP_19795), AJAP_25740, atoB (AJAP_26190), AJAP_26310, AJAP_33145.
  (3aS,4S,5R,7aS)-5-Hydroxy-7a-methyl-1-oxooctahydro-1H-indene-4-carboxyl-CoA <=> (7aS)-7a-Methyl-1,5-dioxo-2,3,5,6,7,7a-hexahydro-1H-indene-4-carboxyl-CoA (R13480). Catalysed by hydroxylacyl dehydrogenase: AJAP_26320; acyl-CoA dehydrogenase: AJAP_26235.
  (7aS)-7a-Methyl-1,5-dioxo-2,3,5,6,7,7a-hexahydro-1H-indene-4-carboxyl-CoA => (3R)-2-(2-carboxyethyl)-3-methyl-6-oxocyclohex-1-ene-1-carboxyl-CoA. (7aS)-7a-Methyl-1,5-dioxo-2,3,5,6,7,7a-hexahydro-1H-indene-4-carboxyl-CoA + H2O <=> (3R)-2-(2-carboxyethyl)-3-methyl-6-oxocyclohex-1-ene-1-carboxyl-CoA (R13481, EC 4.1.-.-). Catalysed by HIEC-CoA hydrolase: AJAP_26220.
  (3R)-2-(2-carboxyethyl)-3-methyl-6-oxocyclohex-1-ene-1-carboxyl-CoA => 9-Carboxy-6-methyl-3,7-dioxononanoyl-CoA. (3R)-2-(2-carboxyethyl)-3-methyl-6-oxocyclohex-1-ene-1-carboxyl-CoA + H2O <=> 9-Carboxy-6-methyl-3,7-dioxononanoyl-CoA (R13482, EC 4.1.-.-). Catalysed by COCHEA-CoA hydrolase alpha subunit: AJAP_26225; COCHEA-CoA hydrolase beta subunit: AJAP_26230.
  9-Carboxy-6-methyl-3,7-dioxononanoyl-CoA => Acetyl-CoA + 7-Carboxy-4-methyl-5-oxoheptanoyl-CoA. 9-Carboxy-6-methyl-3,7-dioxononanoyl-CoA + CoA <=> 7-Carboxy-4-methyl-5-oxoheptanoyl-CoA + Acetyl-CoA (R13483, EC 2.3.1.16). Catalysed by acetyl-CoA acyltransferase: phbA, AJAP_25740, atoB, AJAP_26310, AJAP_33145.
  7-Carboxy-4-methyl-5-oxoheptanoyl-CoA => (2E)-7-Carboxy-4-methyl-5-oxohept-2-enoyl-CoA. 7-Carboxy-4-methyl-5-oxoheptanoyl-CoA + Acceptor <=> (2E)-7-Carboxy-4-methyl-5-oxohept-2-enoyl-CoA + Reduced acceptor (R13484, EC 1.3.99.-). Catalysed by acyl-CoA dehydrogenase: AJAP_26340; acyl-CoA dehydrogenase: AJAP_26345.
  (2E)-7-Carboxy-4-methyl-5-oxohept-2-enoyl-CoA => 7-Carboxy-3-hydroxy-4-methyl-5-oxoheptanoyl-CoA. (2E)-7-Carboxy-4-methyl-5-oxohept-2-enoyl-CoA + H2O <=> 7-Carboxy-3-hydroxy-4-methyl-5-oxoheptanoyl-CoA (R13485, EC 4.2.1.-). Catalysed by enoyl-CoA hydratase: AJAP_26335.
  Delta4-Dafachronic acid => (25S)-3-Oxocholest-4-en-26-oyl-CoA. ATP + Delta4-Dafachronic acid + CoA <=> AMP + Diphosphate + (25S)-3-Oxocholest-4-en-26-oyl-CoA (R10770, EC 6.2.1.42). Catalysed by 3-oxocholest-4-en-26-oate---CoA ligase: fadD19 (AJAP_26145), AJAP_28550.
  (25S)-3-Oxocholest-4-en-26-oyl-CoA => 3-Oxocholest-4,24-dien-26-oyl-CoA. (25S)-3-Oxocholest-4-en-26-oyl-CoA + Acceptor <=> 3-Oxocholest-4,24-dien-26-oyl-CoA + Reduced acceptor (R13463, EC 1.3.99.-). Catalysed by 3-oxocholest-4-en-26-oyl-CoA dehydrogenase alpha subunit: AJAP_26875; 3-oxocholest-4-en-26-oyl-CoA dehydrogenase beta subunit: AJAP_26880.
  (25R)-3-Oxocholest-4-en-26-oate => (25R)-3-Oxocholest-4-en-26-oyl-CoA. (25R)-3-Oxocholest-4-en-26-oate + ATP + CoA <=> (25R)-3-Oxocholest-4-en-26-oyl-CoA + AMP + Diphosphate (R13461, EC 6.2.1.42). Catalysed by 3-oxocholest-4-en-26-oate---CoA ligase: fadD19, AJAP_28550.
  (25R)-3-Oxocholest-4-en-26-oyl-CoA <=> (25S)-3-Oxocholest-4-en-26-oyl-CoA (R13462, EC 5.1.99.4). Catalysed by alpha-methylacyl-CoA racemase: AJAP_26615.
  5alpha-Androstane-3,17-dione => Androstenedione. 5alpha-Androstane-3,17-dione + Acceptor <=> Androstenedione + Reduced acceptor (R01834, EC 1.3.99.5). Catalysed by 3-oxo-5alpha-steroid 4-dehydrogenase: AJAP_26410.
  5-Androstene-3,17-dione <=> Androstenedione (R09955, EC 5.3.3.1). Catalysed by steroid Delta-isomerase: AJAP_29875.
  3,24-Dioxocholest-4-en-26-oyl-CoA => Propanoyl-CoA + 3-Oxochol-4-en-24-oyl-CoA. 3,24-Dioxocholest-4-en-26-oyl-CoA + CoA <=> 3-Oxochol-4-en-24-oyl-CoA + Propanoyl-CoA (R13467, EC 2.3.1.16). Catalysed by acetyl-CoA acyltransferase: phbA, AJAP_25740, atoB, AJAP_26310, AJAP_33145.
  3-Oxochol-4-en-24-oyl-CoA => 3-Oxochol-4,22-dien-24-oyl-CoA. 3-Oxochol-4-en-24-oyl-CoA + Acceptor <=> 3-Oxochol-4,22-dien-24-oyl-CoA + Reduced acceptor (R13468, EC 1.3.99.-). Catalysed by 3-oxochol-4-en-24-oyl-CoA dehydrogenase: AJAP_26500.
  3-Oxochol-4,22-dien-24-oyl-CoA => (22S)-Hydroxy-3-oxochol-4-en-24-oyl-CoA. 3-Oxochol-4,22-dien-24-oyl-CoA + H2O <=> (22S)-Hydroxy-3-oxochol-4-en-24-oyl-CoA (R13469). Catalysed by 3-oxochol-4,22-dien-24-oyl-CoA hydratase (S-form): AJAP_26435.
  (22S)-Hydroxy-3-oxochol-4-en-24-oyl-CoA => 3,22-Dioxochol-4-en-24-oyl-CoA. (22S)-Hydroxy-3-oxochol-4-en-24-oyl-CoA + NAD+ <=> 3,22-Dioxochol-4-en-24-oyl-CoA + NADH + H+ (R13470, EC 1.1.1.-). Catalysed by (22S)-hydroxy-3-oxochol-4-en-24-oyl-CoA dehydrogenase: AJAP_26865.
  3,22-Dioxochol-4-en-24-oyl-CoA => Acetyl-CoA + 3-Oxopregnene-20-carboxyl-CoA. 3,22-Dioxochol-4-en-24-oyl-CoA + CoA <=> 3-Oxopregnene-20-carboxyl-CoA + Acetyl-CoA (R13471, EC 2.3.1.16). Catalysed by acetyl-CoA acyltransferase: phbA, AJAP_25740, atoB, AJAP_26310, AJAP_33145.
  3-Oxopregnene-20-carboxyl-CoA => 3-Oxo-4,17-pregnadiene-20-carboxyl-CoA. 3-Oxopregnene-20-carboxyl-CoA + Acceptor <=> 3-Oxo-4,17-pregnadiene-20-carboxyl-CoA + Reduced acceptor (R13472). Catalysed by 3-oxo-4-pregnene-20-carboxyl-CoA dehydrogenase alpha subunit: AJAP_26475; 3-oxo-4-pregnene-20-carboxyl-CoA dehydrogenase beta subunit: AJAP_26470.
  3-Oxo-4,17-pregnadiene-20-carboxyl-CoA => 17-Hydroxy-3-oxo-4-pregnene-20-carboxyl-CoA. 3-Oxo-4,17-pregnadiene-20-carboxyl-CoA + H2O <=> 17-Hydroxy-3-oxo-4-pregnene-20-carboxyl-CoA (R13473, EC 4.2.1.-). Catalysed by 3-oxo-4,17-pregnadiene-20-carboxyl-CoA hydratase alpha subunit: AJAP_26465; 3-oxo-4,17-pregnadiene-20-carboxyl-CoA hydratase beta subunit: AJAP_26460.
  17-Hydroxy-3-oxo-4-pregnene-20-carboxyl-CoA => Propanoyl-CoA + Androstenedione. 17-Hydroxy-3-oxo-4-pregnene-20-carboxyl-CoA <=> Androstenedione + Propanoyl-CoA (R13474, EC 4.1.3.-). Catalysed by 17-hydroxy-3-oxo-4-pregnene-20-carboxyl-CoA lyase: AJAP_26455.
